A KEGG organism pathway
Organism: Dolichospermum flos-aquae (Prokaryotes > Bacteria > Cyanobacteriota > Dolichospermum)
Projected from a reference pathway through KEGG orthologs, so not all of it need apply to this organism.

Genes:
  HGD76_22005: allophycocyanin [K02092]
  apcB (HGD76_22010): allophycocyanin subunit beta [K02093]
  HGD76_22015: photosystem I reaction center subunit XII [K02094]
  HGD76_03140: allophycocyanin [K02095]
  HGD76_22000: photosystem I reaction center subunit X [K02096]
  apcB (HGD76_19245): allophycocyanin subunit beta [K02097]
  cpcA (HGD76_14840): phycocyanin subunit alpha [K02284]
  HGD76_14835: phycocyanin subunit beta [K02285]
  HGD76_14845: photosystem I reaction center subunit XII [K02286]
  HGD76_14850: phycobilisome linker polypeptide [K02287]
  HGD76_14855: HEAT repeat domain-containing protein [K02288; EC 4.4.1.32]
  HGD76_14860: HEAT repeat domain-containing protein [K02289; EC 4.4.1.32]
  HGD76_14865: phycobilisome rod-core linker polypeptide CpcG1 [K02290]
  HGD76_14870: phycobilisome rod-core linker polypeptide CpcG2 [K02290]
  HGD76_14875: phycobilisome rod-core linker polypeptide CpcG2 [K02290]
  HGD76_14880: phycobilisome rod-core linker polypeptide CpcG2 [K02290]

Name of this pathway: Photosynthesis - antenna proteins - Dolichospermum flos-aquae
KEGG pathway dfs00196
Class: Metabolism > Energy metabolism

The chlorophyll-binding subunits of photosystems I and II are internal antenna light-harvesting proteins of oxygenic photosynthesis. The antenna proteins that exist in phycobilisomes in cyanobacteria and light-harvesting chlorophyll protein complexes in green plants act as peripheral antenna systems, enabling more efficient absorption of light energy.

Related pathways:
  Photosynthesis
